Pathway: map04900 - Clavispora lusitaniae CBS 6936
KEGG pathway clus04900
Organism: Clavispora lusitaniae CBS 6936 (Eukaryotes > Fungi > Ascomycetes > Pichiomycetes)
Projected from a reference pathway through KEGG orthologs, so not all of it need apply to this organism.

## Genes
- A9F13_01g07568: putative sterol esterase [K01052; EC 3.1.1.13]
- A9F13_05g00462: putative acylglycerol lipase [K01054; EC 3.1.1.23]
- A9F13_21g00715: putative GTP cyclohydrolase [K01495; EC 3.5.4.16]
- A9F13_03g01254: putative serine/threonine-protein kinase RIM11/MSD1 [K03083; EC 2.7.11.26]
- A9F13_01g09592: putative heat shock protein [K03283]
- A9F13_06g02046: putative hsp70 family chaperone [K03283]
- A9F13_07g00077: putative hsp70 family ATPase [K03283]
- A9F13_09g00462: putative heat shock protein 90 [K04079]
- A9F13_06g03003: putative mitogen-activated protein kinase [K04371; EC 2.7.11.24]
- A9F13_23g00495: putative mitogen-activated protein kinase [K04371; EC 2.7.11.24]
- A9F13_09g01474: putative G protein subunit beta [K04536]
- A9F13_07g01925: putative guanine nucleotide-binding protein subunit [K04630]
- A9F13_13g02090: putative histone deacetylase [K06067; EC 3.5.1.98]
- A9F13_11g01672: putative phosphatidylinositol kinase-related protein kinase [K07203; EC 2.7.11.1]
- A9F13_04g00330: putative tubulin beta chain [K07375]
- A9F13_06g00506: putative mediator of RNA polymerase II transcription subunit [K15156]
